# Glycosphingolipid biosynthesis - globo and isoglobo series - Aspergillus luchuensis
KEGG pathway aluc00603
Organism: Aspergillus luchuensis (Eukaryotes > Fungi > Ascomycetes > Eurotiomycetes)
Genes are placed on KEGG's reference pathway by orthology. The organism may not use every step.
Class: Metabolism > Glycan biosynthesis and metabolism

Reactions:
Globotriaosylceramide => Lactosylceramide. H2O + Globotriaosylceramide <=> D-Galactose + Lactosylceramide (R05961, EC 3.2.1.22). Catalysed by alpha-galactosidase: AKAW2_10941S, AKAW2_20324S, AKAW2_40025S, AKAW2_40872A, AKAW2_52023A.
Globoside => Globotriaosylceramide. H2O + Globoside <=> N-Acetyl-D-galactosamine + Globotriaosylceramide (R05963, EC 3.2.1.52). Catalysed by hexosaminidase: AKAW2_20381A, HEX1_1 (AKAW2_40258A), HEX1_2 (AKAW2_40290A).

Compounds on the reference map, across all species:
Lactosylceramide; Globotriaosylceramide; Globoside; Forssman antigen; IV3GalNAcb-Gb4Cer; Galactosylgloboside; Monosialylgalactosylgloboside; Globo-H; V3(NeuAc)2-Gb5Cer; (Gal)3 (GalNAc)1 (Glc)1 (Neu5Ac)2 (Cer)1; (Gal)3 (GalNAc)1 (Glc)1 (GlcNAc)1 (Cer)1; (Gal)4 (GalNAc)1 (Glc)1 (GlcNAc)1 (Cer)1; (Gal)4 (GalNAc)1 (Glc)1 (GlcNAc)1 (LFuc)1 (Cer)1; GalGb3Cer; (Gal)4 (Glc)1 (Cer)1; (Gal)5 (Glc)1 (Cer)1; Disialosylglobopentaosylceramide; iGb4-Cer; iGb3-Cer; Globo-A; (Gal)2 (GalNAc)2 (Glc)1 (Cer)1; IV4-alpha-Gal-Gb4Cer; NORint; NOR2 antigen; Globo-B

Related pathways:
Sphingolipid metabolism
